Fatty acid degradation - Rodentibacter pneumotropicus
KEGG pathway rpne00071
Organism: Rodentibacter pneumotropicus (Prokaryotes > Bacteria > other Gammaproteobacteria > Rodentibacter)
Genes are placed on KEGG's reference pathway by orthology. The organism may not use every step.
Class: Metabolism > Lipid metabolism

## Reactions
- 3-Oxohexanoyl-CoA <=> Butanoyl-CoA + Acetyl-CoA. Acetyl-CoA + Butanoyl-CoA <=> CoA + 3-Oxohexanoyl-CoA (R01177, EC 2.3.1.9). Catalysed by acetyl-CoA C-acetyltransferase: thlA (NCTC8284_03601).
- Acetoacetyl-CoA <=> Acetyl-CoA. 2 Acetyl-CoA <=> CoA + Acetoacetyl-CoA (R00238, EC 2.3.1.9). Catalysed by acetyl-CoA C-acetyltransferase: thlA.
- Hexadecanoic acid <=> Palmitoyl-CoA. ATP + Hexadecanoic acid + CoA <=> AMP + Palmitoyl-CoA + Diphosphate (R01280, EC 6.2.1.3). Catalysed by long-chain-fatty-acid---CoA ligase: fadD_5 (NCTC8284_01511), NCTC8284_03361.
- Aldehyde <=> Fatty acid. Aldehyde + NAD+ + H2O <=> Fatty acid + NADH + H+ (R00631, EC 1.2.1.3). Catalysed by aldehyde dehydrogenase (NAD+): hpcC_2 (NCTC8284_01092).

## Modules complete in this genome
- beta-Oxidation, acyl-CoA synthesis (M00086)
